EMBL GEMs Stappia stellulata DSM 5886: Tyrosine metabolism
Organism: Stappia stellulata DSM 5886
6 reactions and 5 genes.
The model file names no subsystems; reactions are grouped by the subsystem or pathway that their identifiers have in BiGG, VMH, KEGG or MetaCyc, so a group may be only a fragment of its pathway.

reaction | equation | compartment | EC | gene rule | PMID
4 Hydroxyphenylpyruvateoxygen oxidoreductase | 3-(4-Hydroxyphenyl)pyruvate + O2 -> CO2 + Homogentisate | cytosol | 1.13.11.27 | WP_029059525.1 | -
Homogentisateoxygen 1 2 oxidoreductase  decyclizing | O2 + Homogentisate -> H+ + 4 Maleylacetoacetate | cytosol | 1.13.11.5 | WP_029058172.1 | -
Maleylacetoacetate isomerase | 4 Maleylacetoacetate -> 4 Fumarylacetoacetate | cytosol | 5.2.1.2 | WP_084650010.1 | -
Fumarylacetoacetase | H2O + 4 Fumarylacetoacetate -> Acetoacetate + Fumarate + H+ | cytosol | 3.7.1.2 | - | -
2-hydroxyhepta-2,4-diene-1,7-dioate isomerase | 2-Hydroxyhepta-2-4-dienedioate <-> 2-Oxohept-3-ene-1,7-dioate | cytosol | - | WP_029059640.1 | -
2-oxo-hept-3-ene-1,7-dioate hydratase | H2O + 2-Oxohept-3-ene-1,7-dioate -> 2,4-Dihydroxyhept-2-enedioate | cytosol | 4.2.1.- | WP_029059235.1 | -